# Arginine and proline metabolism - Anopheles albimanus
KEGG pathway aali00330
Organism: Anopheles albimanus (Eukaryotes > Animals > Insects > Diptera)
Genes are placed on KEGG's reference pathway by orthology. The organism may not use every step.
Class: Metabolism > Amino acid metabolism

[Proline metabolism (module M00972, complete in this genome)]
(1) L-Ornithine <=> L-Glutamate 5-semialdehyde. L-Ornithine + 2-Oxoglutarate <=> L-Glutamate 5-semialdehyde + L-Glutamate (R00667, EC 2.6.1.13). Catalysed by ornithine--oxo-acid transaminase: Oat (118465458).
(2) L-Glutamate 5-semialdehyde <=> (S)-1-Pyrroline-5-carboxylate. L-Glutamate 5-semialdehyde <=> (S)-1-Pyrroline-5-carboxylate + H2O (R03314). Non-enzymatic.
(3) (S)-1-Pyrroline-5-carboxylate <=> L-Proline. L-Proline + NAD+ <=> (S)-1-Pyrroline-5-carboxylate + NADH + H+ (R01248, EC 1.5.1.2). Catalysed by pyrroline-5-carboxylate reductase: P5cr-2 (118462549), P5cr (118459503). Alternatively: L-Proline + NADP+ <=> (S)-1-Pyrroline-5-carboxylate + NADPH + H+ (R01251, EC 1.5.1.2). Catalysed by pyrroline-5-carboxylate reductase: P5cr-2, P5cr.
(4) L-Proline => (S)-1-Pyrroline-5-carboxylate. L-Proline + Quinone <=> (S)-1-Pyrroline-5-carboxylate + Hydroquinone (R01253, EC 1.5.5.2). Catalysed by proline dehydrogenase: slgA (118458323).

[Proline biosynthesis, glutamate => proline (module M00015, complete in this genome)]
(1) L-Glutamate => L-Glutamyl 5-phosphate. ATP + L-Glutamate <=> ADP + L-Glutamyl 5-phosphate (R00239, EC 2.7.2.11). Catalysed by delta-1-pyrroline-5-carboxylate synthetase: P5CS (118461280).
(2) L-Glutamyl 5-phosphate => L-Glutamate 5-semialdehyde. L-Glutamate 5-semialdehyde + Orthophosphate + NADP+ <=> L-Glutamyl 5-phosphate + NADPH + H+ (R03313, EC 1.2.1.41). Catalysed by delta-1-pyrroline-5-carboxylate synthetase: P5CS.
(3) L-Glutamate 5-semialdehyde <=> (S)-1-Pyrroline-5-carboxylate. L-Glutamate 5-semialdehyde <=> (S)-1-Pyrroline-5-carboxylate + H2O (R03314). Non-enzymatic.
(4) (S)-1-Pyrroline-5-carboxylate <=> L-Proline. Reaction R01251 (P5cr-2, P5cr), as in step 3 of module M00972.

[Polyamine biosynthesis, arginine => ornithine => putrescine (module M00134, complete in this genome)]
(1) L-Arginine => L-Ornithine. L-Arginine + H2O <=> L-Ornithine + Urea (R00551, EC 3.5.3.1). Catalysed by arginase: arg (118458945).
(2) L-Ornithine => Putrescine. L-Ornithine <=> Putrescine + CO2 (R00670, EC 4.1.1.17). Catalysed by ornithine decarboxylase: 118463058, 118463465, 118464711, 118464712, 118465140, 118465422, 118465723.

[Polyamine biosynthesis, arginine => agmatine => putrescine => spermidine (module M00133, partly present)]
(1) L-Arginine => Agmatine. Reaction R00566. No gene is listed for this step.
(2) Agmatine => Putrescine. Reaction R01157. No gene is listed for this step.
(3) New starting compound: S-Adenosyl-L-methionine => S-Adenosylmethioninamine. S-Adenosyl-L-methionine + H+ <=> S-Adenosylmethioninamine + CO2 (R00178, EC 4.1.1.50). Catalysed by S-adenosylmethionine decarboxylase: SamDC (118457871).
(4) S-Adenosylmethioninamine + Putrescine => Spermidine. S-Adenosylmethioninamine + Putrescine <=> 5'-Methylthioadenosine + Spermidine (R01920, EC 2.5.1.16). Catalysed by spermidine synthase: SpdS (118464154).

[GABA biosynthesis, eukaryotes, putrescine => GABA (module M00135, partly present)]
(1) Putrescine => N-Acetylputrescine. Reaction R01156. No gene is listed for this step.
(2) N-Acetylputrescine => N4-Acetylaminobutanal. N-Acetylputrescine + H2O + Oxygen <=> N4-Acetylaminobutanal + Ammonia + Hydrogen peroxide (R04025, EC 1.4.3.4). Catalysed by monoamine oxidase: shps (118463073).
(3) N4-Acetylaminobutanal => 4-Acetamidobutanoate. N4-Acetylaminobutanal + NAD+ + H2O <=> 4-Acetamidobutanoate + NADH + H+ (R05050, EC 1.2.1.3). Catalysed by aldehyde dehydrogenase (NAD+): Aldh (118456428), 118457811, 118458539; aldehyde dehydrogenase family 7 member A1: Aldh7A1 (118456158).
(4) 4-Acetamidobutanoate => 4-Aminobutanoate. Reaction R01987. No gene is listed for this step.

[Further reactions]
* L-Glutamate 5-semialdehyde => L-Glutamate. L-Glutamate 5-semialdehyde + NADP+ + H2O <=> L-Glutamate + NADPH + H+ (R13148, EC 1.2.1.88). Catalysed by 1-pyrroline-5-carboxylate dehydrogenase: P5CDh1 (118457060).
* L-Arginine => L-Arginine phosphate. ATP + L-Arginine <=> ADP + L-Arginine phosphate (R00554, EC 2.7.3.3). Catalysed by arginine kinase: 118466152, 118461228.
* L-Arginine => N(omega)-Hydroxyarginine. L-Arginine + Oxygen + NADPH + H+ <=> N(omega)-Hydroxyarginine + NADP+ + H2O (R00558, EC 1.14.13.39). Catalysed by nitric-oxide synthase, brain: Nos (118456466).
* N(omega)-Hydroxyarginine => Nitric oxide. NADPH + 2 N(omega)-Hydroxyarginine + 2 Oxygen + H+ <=> NADP+ + 2 Nitric oxide + 2 L-Citrulline + 2 H2O (R00111, EC 1.14.13.39). Catalysed by nitric-oxide synthase, brain: Nos.
* 4-Aminobutanoate => Homocarnosine. Homocarnosine + H2O <=> 4-Aminobutanoate + L-Histidine (R01992, EC 3.4.13.18). Catalysed by cytosolic nonspecific dipeptidase: Cndp2 (118465945).
* 4-Aminobutyraldehyde => 4-Aminobutanoate. 4-Aminobutyraldehyde + NADP+ + H2O <=> 4-Aminobutanoate + NADPH + H+ (R01986, EC 1.2.1.3). Catalysed by aldehyde dehydrogenase (NAD+): Aldh, 118457811, 118458539; aldehyde dehydrogenase family 7 member A1: Aldh7A1.
* 4-Aminobutyraldehyde => 4-Aminobutanoate. 4-Aminobutyraldehyde + NAD+ + H2O <=> 4-Aminobutanoate + NADH + H+ (R02549, EC 1.2.1.3). Catalysed by aldehyde dehydrogenase (NAD+): Aldh, 118457811, 118458539; aldehyde dehydrogenase family 7 member A1: Aldh7A1.
* S-Adenosylmethioninamine + Spermidine => Spermine. S-Adenosylmethioninamine + Spermidine <=> 5'-Methylthioadenosine + Spermine (R02869, EC 2.5.1.22). Catalysed by spermine synthase: Sms (118466250).
* Spermine => Spermidine. Spermine + Oxygen + H2O <=> Spermidine + 3-Aminopropanal + Hydrogen peroxide (R09076, EC 1.5.3.16). Catalysed by spermine oxidase: 118467793.
* L-Glutamate 5-semialdehyde => L-Glutamate. L-Glutamate 5-semialdehyde + NAD+ + H2O <=> L-Glutamate + NADH + H+ (R00245, EC 1.2.1.88). Catalysed by 1-pyrroline-5-carboxylate dehydrogenase: P5CDh1.
* (S)-1-Pyrroline-5-carboxylate => L-Glutamate. (S)-1-Pyrroline-5-carboxylate + NAD+ + 2 H2O <=> L-Glutamate + NADH + H+ (R00707, EC 1.2.1.88). Catalysed by 1-pyrroline-5-carboxylate dehydrogenase: P5CDh1.
* L-Proline => Hydroxyproline. L-Proline + 2-Oxoglutarate + Oxygen <=> Hydroxyproline + Succinate + CO2 (R01252, EC 1.14.11.2). Catalysed by prolyl 4-hydroxylase: PH4alphaEFB (118463917), 118458012, 118458013.
* L-1-Pyrroline-3-hydroxy-5-carboxylate => Hydroxyproline. Hydroxyproline + NAD+ <=> L-1-Pyrroline-3-hydroxy-5-carboxylate + NADH + H+ (R03291, EC 1.5.1.2). Catalysed by pyrroline-5-carboxylate reductase: P5cr-2, P5cr.
* L-1-Pyrroline-3-hydroxy-5-carboxylate => Hydroxyproline. Hydroxyproline + NADP+ <=> L-1-Pyrroline-3-hydroxy-5-carboxylate + NADPH + H+ (R03293, EC 1.5.1.2). Catalysed by pyrroline-5-carboxylate reductase: P5cr-2, P5cr.
* L-4-Hydroxyglutamate semialdehyde => L-erythro-4-Hydroxyglutamate. L-erythro-4-Hydroxyglutamate + NADH + H+ <=> L-4-Hydroxyglutamate semialdehyde + NAD+ + H2O (R05051, EC 1.2.1.88). Catalysed by 1-pyrroline-5-carboxylate dehydrogenase: P5CDh1.
* L-erythro-4-Hydroxyglutamate => (4R)-4-Hydroxy-2-oxoglutarate. L-erythro-4-Hydroxyglutamate + 2-Oxoglutarate <=> (4R)-4-Hydroxy-2-oxoglutarate + L-Glutamate (R05052, EC 2.6.1.1). Catalysed by aspartate aminotransferase, cytoplasmic: Got1 (118461800); aspartate aminotransferase, mitochondrial: Got2 (118457692).
* L-1-Pyrroline-3-hydroxy-5-carboxylate => L-erythro-4-Hydroxyglutamate. L-1-Pyrroline-3-hydroxy-5-carboxylate + NAD+ + 2 H2O <=> L-erythro-4-Hydroxyglutamate + NADH + H+ (R04444, EC 1.2.1.88). Catalysed by 1-pyrroline-5-carboxylate dehydrogenase: P5CDh1.
* L-1-Pyrroline-3-hydroxy-5-carboxylate => L-erythro-4-Hydroxyglutamate. L-1-Pyrroline-3-hydroxy-5-carboxylate + NADP+ + 2 H2O <=> L-erythro-4-Hydroxyglutamate + NADPH + H+ (R04445, EC 1.2.1.88). Catalysed by 1-pyrroline-5-carboxylate dehydrogenase: P5CDh1.
* D-Proline => 1-Pyrroline-2-carboxylate. D-Proline + Oxygen <=> 1-Pyrroline-2-carboxylate + Hydrogen peroxide (R02894, EC 1.4.3.3). Catalysed by D-amino-acid oxidase: 118468870, 118468872.
* Peptide => L-Proline. Peptide + H2O <=> L-Proline + Peptide (R00135, EC 3.4.11.5). Catalysed by cytosol aminopeptidase: 118457535, 118458488, 118460401.

[Modules complete in this genome]
* Polyamine biosynthesis, arginine => ornithine => putrescine (M00134)
* Proline biosynthesis, glutamate => proline (M00015)
* Proline degradation, proline => glutamate (M00970)
* Proline metabolism (M00972)
